Organism: Carpinus fangiana
Source: MapMan bin assignment (PLAZA 5.0)

Genes assigned to this bin (1):
- Cfa013231

MapMan bin: Amino acid metabolism > biosynthesis > glutamate family > glutamate-derived amino acids > ornithine > N-acetylglutamate kinase
Identifier: 4.1.1.1.1.2
Parent bin: Amino acid metabolism > biosynthesis > glutamate family > glutamate-derived amino acids > ornithine
